Organism: Aliirhizobium wenxiniae. Proteins placed by automatic annotation (unreviewed entries).

Member: pyrroloquinoline-quinone synthase (EC 1.3.3.11). Genes: pqqC (HNQ72_005606, A0A7W9YD86), pqqC (HNQ72_005141, A0A7X0D272)
  6-(2-amino-2-carboxyethyl)-7,8-dioxo-1,2,3,4,7,8-hexahydroquinoline-2,4-dicarboxylate + 3 O2 = pyrroloquinoline quinone + 2 H2O2 + 2 H2O + H(+) [RHEA:10692]
Member: PqqA peptide cyclase (EC 1.21.98.4). Genes: pqqE (HNQ72_005604, A0A7W9YC15), pqqE (HNQ72_005139, A0A7W9YCD3)
  [PQQ precursor protein] + S-adenosyl-L-methionine = E-Y cross-linked-[PQQ precursor protein] + 5'-deoxyadenosine + L-methionine + H(+) [RHEA:56836]
Other members. Genes: HNQ72_005605 (A0A7W9YC92), HNQ72_005140 (A0A7X0D2B0), pqqB (HNQ72_005607, A0A7X0D2Q0), pqqB (HNQ72_005142, A0A7X0D3A1)

Pathway: pyrroloquinoline quinone biosynthesis (cofactor biosynthesis) in Aliirhizobium wenxiniae.
